# Cell wall organisation > cellulose

Organism: Citrus clementina
Source: MapMan bin assignment (PLAZA 5.0)

Cell wall organisation > cellulose > cellulose synthase complex (CSC) (27):
- LOC18047471 (protein KINESIN LIGHT CHAIN-RELATED 1)
- LOC18049105 (endoglucanase 25)
- LOC18037154 (uncharacterized membrane protein At1g16860)
- LOC18031759 (probable glycosyltransferase STELLO2)
- LOC18037183 (protein CELLULOSE SYNTHASE INTERACTIVE 1)
- LOC18035954 (kinesin-like protein KIN-4A)
- LOC18042065 (uncharacterized LOC18042065)
- LOC18049131 (cellulose synthase A catalytic subunit 4 [UDP-forming])
- LOC18036812 (uncharacterized LOC18036812)
- LOC18053866 (cellulose synthase A catalytic subunit 7 [UDP-forming])
- Ciclev10003884m.g
- LOC18054789 (cellulose synthase A catalytic subunit 1 [UDP-forming])
- LOC18041025 (kinesin-like protein KIN-4A)
- LOC18041271 (protein CELLULOSE SYNTHASE INTERACTIVE 3)
- LOC18050607 (endoglucanase 12)
- LOC18042093 (vegetative cell wall protein gp1)
- LOC18042773 (cellulose synthase A catalytic subunit 2 [UDP-forming])
- LOC18050678 (protein KINESIN LIGHT CHAIN-RELATED 2)
- LOC18037131 (uncharacterized membrane protein At1g16860)
- Ciclev10000117m.g
- LOC18049016 (protein KINESIN LIGHT CHAIN-RELATED 1)
- LOC18044911 (cellulose synthase A catalytic subunit 3 [UDP-forming])
- LOC18053215 (cellulose synthase A catalytic subunit 8 [UDP-forming])
- LOC18047260 (protein KINESIN LIGHT CHAIN-RELATED 3)
- LOC18036087 (cellulose synthase A catalytic subunit 2 [UDP-forming])
- LOC18040647 (endoglucanase 25)
- LOC18053865 (cellulose synthase A catalytic subunit 7 [UDP-forming])

Cell wall organisation > cellulose > cellulose-hemicellulose network assembly (15):
- LOC18046073 (chitinase-like protein 1)
- LOC18050338 (COBRA-like protein 4)
- LOC18032927 (glycosyltransferase-like At3g57200)
- LOC18046666 (protein COBRA)
- LOC18041914 (COBRA-like protein 6)
- LOC18031944 (COBRA-like protein 7)
- Ciclev10006786m.g
- LOC18033999 (COBRA-like protein 1)
- Ciclev10024041m.g
- LOC18031389 (chitinase-like protein 2)
- LOC18054695 (COBRA-like protein 10)
- LOC18050337 (COBRA-like protein 4)
- LOC18046667 (protein COBRA)
- LOC18052472 (COBRA-like protein 10)
- LOC18045057 (glycosyltransferase-like KOBITO 1)

Cell wall organisation > cellulose > cellulose modification (5):
LOC18043452, LOC18047696, LOC18048123, LOC18049441, LOC18052685

Identifier: 21.1
Parent bin: Cell wall organisation
Child terms with annotated genes: Cell wall organisation > cellulose > cellulose synthase complex (CSC) (27); Cell wall organisation > cellulose > cellulose-hemicellulose network assembly (15); Cell wall organisation > cellulose > cellulose modification (5)
